# beta-Alanine metabolism - Pigmentiphaga aceris
KEGG pathway pacr00410
Organism: Pigmentiphaga aceris (Prokaryotes > Bacteria > Betaproteobacteria > Pigmentiphaga)
Genes are placed on KEGG's reference pathway by orthology. The organism may not use every step.
Class: Metabolism > Metabolism of other amino acids

[Reactions]
- Propanoyl-CoA <=> Propenoyl-CoA. Electron-transferring flavoprotein + Propanoyl-CoA <=> Reduced electron-transferring flavoprotein + Propenoyl-CoA (R04432, EC 1.3.8.1). Catalysed by butyryl-CoA dehydrogenase: FXN63_01230.
- Propenoyl-CoA <=> 3-Hydroxypropionyl-CoA. 3-Hydroxypropionyl-CoA <=> Propenoyl-CoA + H2O (R03045, EC 4.2.1.17). Catalysed by enoyl-CoA hydratase: FXN63_03560.
- 3-Oxopropanoate => Acetyl-CoA. 3-Oxopropanoate + CoA + NAD+ <=> Acetyl-CoA + CO2 + NADH + H+ (R00705, EC 1.2.1.18, 1.2.1.27). Catalysed by malonate-semialdehyde dehydrogenase (acetylating) / methylmalonate-semialdehyde dehydrogenase: FXN63_19050, FXN63_18220, FXN63_08440.
- 3-Oxopropanoate => Acetyl-CoA. 3-Oxopropanoate + CoA + NADP+ <=> Acetyl-CoA + CO2 + NADPH + H+ (R00706, EC 1.2.1.18). Catalysed by malonate-semialdehyde dehydrogenase (acetylating) / methylmalonate-semialdehyde dehydrogenase: FXN63_19050, FXN63_18220, FXN63_08440.
- 3-Oxopropanoate <=> beta-Alanine. L-Alanine + 3-Oxopropanoate <=> Pyruvate + beta-Alanine (R00907, EC 2.6.1.18). Catalysed by beta-alanine--pyruvate transaminase: FXN63_18225, FXN63_12655.
- beta-Alanine <=> 3-Oxopropanoate. beta-Alanine + 2-Oxoglutarate <=> 3-Oxopropanoate + L-Glutamate (R00908, EC 2.6.1.19). Catalysed by 4-aminobutyrate aminotransferase: gabT (FXN63_24050); 4-aminobutyrate aminotransferase / (S)-3-amino-2-methylpropionate transaminase / 5-aminovalerate transaminase: FXN63_22045, FXN63_09075.
- beta-Alanine => Pantothenate. ATP + (R)-Pantoate + beta-Alanine <=> AMP + Diphosphate + Pantothenate (R02473, EC 6.3.2.1). Catalysed by pantoate--beta-alanine ligase: FXN63_22755.
- 5,6-Dihydrouracil <=> 3-Ureidopropionate. 5,6-Dihydrouracil + H2O <=> 3-Ureidopropionate (R02269, EC 3.5.2.2). Catalysed by dihydropyrimidinase: hydA (FXN63_03960), hydA (FXN63_08555), FXN63_13580.
- 3-Ureidopropionate <=> beta-Alanine. 3-Ureidopropionate + H2O <=> beta-Alanine + CO2 + Ammonia (R00905, EC 3.5.1.6). Catalysed by beta-ureidopropionase / N-carbamoyl-L-amino-acid hydrolase: FXN63_17500, FXN63_18130, FXN63_22625.
- 3-Aminopropanal => beta-Alanine. 3-Aminopropanal + NAD+ + H2O <=> beta-Alanine + NADH + H+ (R00904, EC 1.2.1.3). Catalysed by aldehyde dehydrogenase (NAD+): FXN63_00340, FXN63_06810, FXN63_22030, FXN63_12650.
- 4-Aminobutyraldehyde => 4-Aminobutanoate. 4-Aminobutyraldehyde + NAD+ + H2O <=> 4-Aminobutanoate + NADH + H+ (R02549, EC 1.2.1.3). Catalysed by aldehyde dehydrogenase (NAD+): FXN63_00340, FXN63_06810, FXN63_22030, FXN63_12650.
